EMBL GEMs Lihuaxuella thermophila DSM 46701: Lipids
Organism: Lihuaxuella thermophila DSM 46701
6 reactions and 6 genes.
The model file names no subsystems; reactions are grouped by the subsystem or pathway that their identifiers have in BiGG, VMH, KEGG or MetaCyc, so a group may be only a fragment of its pathway.

1. Acetyl CoA C acyltransferase  decanoyl CoA (ACACT5r_1), EC 2.3.1.16
   Acetyl-CoA + Decanoyl CoA ⇌ 3-Oxododecanoyl-CoA + Coenzyme A  (cytosol)
   Genes: WP_089965776.1

2. Acetyl CoA C acyltransferase  dodecanoyl CoA (ACACT6r_1)
   Acetyl-CoA + Dodecanoyl CoA n C120CoA ⇌ 3-Oxotetradecanoyl-CoA + Coenzyme A  (cytosol)
   Genes: WP_089965776.1

3. Acyl CoA dehydrogenase  2 methylbutnoyl CoA (ACOAD20), EC 1.3.99.2
   O2 + 2 2-Methylbutanoyl-CoA → 2 H2O + 2 Trans-2-Methylbut-2-enoyl-CoA  (cytosol)
   Genes: WP_089965774.1 or WP_089966714.1

4. Acyl CoA dehydrogenase  decanoyl CoA (ACOAD4_1), EC 1.1.1, 1.3.99.3
   Nicotinamide adenine dinucleotide + Decanoyl CoA ⇌ Trans-Dec-2-enoyl-CoA + H+ + Nicotinamide adenine dinucleotide - reduced  (cytosol)
   Genes: WP_089965037.1 or WP_089965039.1

5. Acyl CoA dehydrogenase  dodecanoyl CoA (ACOAD5_1)
   Nicotinamide adenine dinucleotide + Dodecanoyl CoA n C120CoA ⇌ H+ + Nicotinamide adenine dinucleotide - reduced + Trans Dodec 2 enoyl CoA  (cytosol)
   Genes: WP_089965037.1 or WP_089965039.1

6. 3 hydroxyacyl CoA dehydrogenase (HACOADr)
   Nicotinamide adenine dinucleotide + 3-Hydroxy-2-methylpropanoate → H+ + Nicotinamide adenine dinucleotide - reduced + S Methylmalonate semialdehyde  (cytosol)
   Genes: WP_089965777.1

Genes: WP_089965776.1, WP_089965774.1, WP_089966714.1, WP_089965037.1, WP_089965039.1, WP_089965777.1